N(7)-methylguanine-tRNA biosynthesis in Vreelandella populi

Class: tRNA modification. Proteins placed by automatic annotation (unreviewed entries).

Member: tRNA (guanine(46)-N(7))-methyltransferase (EC 2.1.1.33). Genes: trmB (ELY37_05910, A0A3S1E920)
  guanosine(46) in tRNA + S-adenosyl-L-methionine = N(7)-methylguanosine(46) in tRNA + S-adenosyl-L-homocysteine [RHEA:42708]
